# Dcaf8
Organism: Rattus norvegicus (translated from human by orthology)
Evidence: text mining, prediction, high-throughput screens or automatic expansion of pathway diagrams; not curated as such by hand
Identifier: Q5U2M6
Protein name: DDB1- and CUL4-associated factor 8

Text-mined or predicted regulation:
Transcription factors without a cited paper, each regulates transcription of Dcaf8: A0A8I5ZPH2, Esr2 [ReMap, DoRothEA confidence D]; Hnf4a [PAZAR, DoRothEA confidence D]; Myc [RegNetwork, TRED, DoRothEA confidence D]; Nrf1, Taf1 [ENCODE-proximal]